Organism: Cucumis sativus
Source: CucumberCyc enzyme list, placed on PMN pathways by enzyme name (computationally predicted pathway/genome database)

Reactions in order:
1. glycerone phosphate + oleoyl-CoA => 1-oleoyl-2-lyso-glycerone phosphate + coenzyme A (EC 2.3.1.42)
   no enzyme is linked to this step in the database
2. 1-oleoyl-2-lyso-glycerone phosphate + NADPH + H+ => 1-oleoyl-sn-glycerol 3-phosphate + NADP+ (EC 1.1.1.101)
   enzyme: 1-acyl dihydroxyacetone phosphate reductase, encoded by Cucsa.104660
   follows step 4
3. 1-oleoyl-sn-glycerol 3-phosphate + oleoyl-CoA => bisoleoyl phosphatidate + coenzyme A (EC 2.3.1.51)
   no enzyme is linked to this step in the database
   follows step 4
4. sn-glycerol 3-phosphate + oleoyl-CoA => 1-oleoyl-sn-glycerol 3-phosphate + coenzyme A (EC 2.3.1.15)
   no enzyme is linked to this step in the database
   follows step 5
5. glycerone phosphate + NADH + H+ => sn-glycerol 3-phosphate + NAD+ (EC 1.1.1.8)
   enzyme: glycerol 3-phosphate dehydrogenase, encoded by Cucsa.317660, Cucsa.143860, Cucsa.011050, Cucsa.018060
   enzyme: Glycerol-3-phosphate dehydrogenase, encoded by Cucsa.137490

Genes (6): Cucsa.104660, Cucsa.317660, Cucsa.137490, Cucsa.143860, Cucsa.011050, Cucsa.018060

This is the pathway phosphatidate biosynthesis (yeast)

Identifier: PWY-7411
Pathway class: Phospholipid Biosynthesis
Linked pathways: glycerone phosphate -> glycolysis; bisoleoyl phosphatidate -> phospholipid remodeling (phosphatidate) -> diacylglycerol and triacylglycerol biosynthesis -> CDP-diacylglycerol biosynthesis I
Evidence in the reference record: experimental
References: PMID 22910056, 21275641, 9370313, 10617610, 11544256, 1499720, 19150427, 2542283, 9401016, 10049376, 20332534, 16135509, 16267052, 20016004, 8408076, 1767529, 22090344

Summary (from the reference record of this pathway):
Phosphatidate (PA) is a central metabolite for the biosynthesis of triacylglycerols and major phospholipids such as phosphatidylcholine (PC), phosphatidylethanolamine (PE), phosphatidylserine (PS) and phosphatidylinositol (PI), the latter being synthesized through the metabolization of PA via the CDP-diacylglycerol pathway (see CDP-diacylglycerol biosynthesis I) [PMID 20332534]. Phosphatidate is known to be synthesized in yeast [PMID 10049376, 9401016] and mammals [PMID 9370313] by two pathways, one pathway takes the route via sn-glycerol 3-phosphate (G3P) (see phosphatidate biosynthesis II (the glycerol-3-phosphate pathway)) and the other pathway produces phosphatidate through glycerone phosphate (DHAP) (see phosphatidate biosynthesis I (the dihydroxyacetone pathway)). 

The impact of phosphatidate on the regulation of phospholipid biosynthesis has been under investigation for some time. It could be demonstrated that the transcriptional regulation of gene expression in Saccharomyces cerevisiae is subject to the content of phosphatidate in the cell which controls the biochemistry of enzymes active in the synthesis of phospholipids [PMID 21275641]. The formation of diacylglycerol (DAG), a precursor for triacylglycerol (TAG) and phospholipid biosynthesis, is catalyzed both by the triacylglycerol lipase TGL4 [PMID 16135509] and phosphatidate phosphatase PAH1 [PMID 2542283], the former catalyzing the degradation of TAG and the latter forming DAG by dephosphorylation of phosphatidate (PA). Both enzymes are regulated in their activity through a cyclin-dependent kinase (CDK1/CDC28) which phosphorylates both enzymes resulting in the activation of TGL4 and inactivation of PAH1 indicating their control of the flux in the DAG/TAG pathway, the gateway to phospholipids synthesis [PMID 19150427, 22910056]. 

In the G3P pathway glycerone phosphate is reduced to sn-glycerol 3-phosphate which is catalyzed by the NAD-dependent glycerol-3-phosphate dehydrogenase encoded in yeast by GPD1 [PMID 1499720]. Glycerol-3-phosphate is then the substrate for the two enzymes expressing dual glycerol-3-phosphate O-acyltransferase/dihydroxyacetone phosphate acyltransferase activity, i.e. SCT1p and GPT2p [PMID 11544256] which results in the formation of an lyso-phosphatidate. In the DHAP branch the latter enzymes also catalyze the esterification of glycerone phosphate with a fatty acid forming a lyso-glycerone phosphate which is subsequently reduced by the 1-acyl dihydroxyacetone phosphate reductase encoded by AYR1 [PMID 10617610] yielding the corresponding lyso-phosphatidate. In the last step of the pathway lyso-phosphatidate undergoes another acylation which forms the key product for phospholipid biosynthesis, i.e. phosphatidate. Because of the central metabolic position of phosphatidate it is not unexpected that many of the lyso-phospholipid acyltransferases accept lyso-phosphatidate, e.g. 1-oleoyl-sn-glycerol 3-phosphate as substrate and re-esterify it to the corresponding phosphatidate molecular species, e.g. bisoleoyl phosphatidate with varying efficiency. Besides the triacylglycerol lipases TGL4p [PMID 16135509, 16267052, 20332534] and TGL5p [PMID 16135509, 20016004] which also demonstrated oleoyl-CoA:lysophosphatidate acyltransferase (LPAT) activity the major LPATs in Saccharomyces cerevisiae are SLC1p [PMID 8408076, 1767529] and LOA1p [PMID 22090344] which have both a dual location at the endoplasmatic reticulum and lipid droplets in the yeast cell.
